# DNA damage response > base excision repair (BER) > bifunctional glycosylase-lyase and endonuclease (NTH)

Organism: Aquilegia oxysepala
Source: MapMan bin assignment (PLAZA 5.0)

Genes assigned to this bin (2):
- Aqoxy7G00191
- Aqoxy7G00192

Identifier: 14.5.11
Parent bin: DNA damage response > base excision repair (BER)
